# OR7C1
Organism: Homo sapiens
Evidence: text mining, prediction, high-throughput screens or automatic expansion of pathway diagrams; not curated as such by hand
Identifier: O76099
Protein name: Olfactory receptor 7C1

Text-mined or predicted regulation:
1. Transcription factors without a cited paper, each regulates transcription of OR7C1: CEBPA, FOXA1 [PAZAR, DoRothEA confidence D]

Intercellular roles and location: cell surface, plasma membrane, receptor, transmembrane